# fgf20a
Organism: Danio rerio

Receptors in cell-cell communication lists:
fgfr1a (Fibroblast growth factor receptor 1-A): listed by CellChatDB; FGF signalling; secreted signaling; PMID 4393358
fgfr1b: listed by CellChatDB; FGF signalling; secreted signaling; PMID 4393358
fgfr1bl: listed by CellChatDB; FGF signalling; secreted signaling; PMID 4393358
fgfr2 (Fibroblast growth factor receptor 2): listed by CellChatDB; FGF signalling; secreted signaling; PMID 4393358
fgfr3 (Fibroblast growth factor receptor 3): listed by CellChatDB; FGF signalling; secreted signaling; PMID 4393358